Cell cycle organisation > organelle division > plastid division > peptidoglycan system > GlcNAc:UDP-N-acetylmuramic acid pentapeptide-PP-undecaprenol formation > enzyme MraY
Phyllostachys edulis, MapMan bin assignment (PLAZA 5.0)

Identifier: 13.6.1.8.3.1
Parent bin: Cell cycle organisation > organelle division > plastid division > peptidoglycan system > GlcNAc:UDP-N-acetylmuramic acid pentapeptide-PP-undecaprenol formation

Genes assigned to this bin (1):
- PH02Gene31976
